Transport in Aquincola tertiaricarbonis MIMtkpLc11
Subsystem of EMBL GEMs Aquincola tertiaricarbonis MIMtkpLc11, a genome-scale metabolic model of Aquincola tertiaricarbonis MIMtkpLc11. It holds 66 reactions and 70 genes.
The model file names no subsystems; reactions are grouped by the subsystem or pathway that their identifiers have in BiGG, VMH, KEGG or MetaCyc, so a group may be only a fragment of its pathway.

1. 5 Methylthio D ribose transport inout via proton symport (5MTRt2)
   5-Methylthio-D-ribose [extracellular space] + H+ [extracellular space] ⇌ 5-Methylthio-D-ribose [cytosol] + H+ [cytosol]

2. L-alanine transport via ABC system (ALAabc)
   ATP [cytosol] + H2O [cytosol] + L-Alanine [extracellular space] → ADP [cytosol] + L-Alanine [cytosol] + H+ [cytosol] + Phosphate [cytosol]
   Genes: WP_046112477.1 and WP_046113744.1 and WP_046113745.1 and WP_046113746.1 and WP_046115250.1

3. L-arabinose transport via proton symport (ARBt2r)
   L-Arabinose [extracellular space] + H+ [extracellular space] ⇌ L-Arabinose [cytosol] + H+ [cytosol]

4. L-aspartate transport via ABC system (ASPabc), EC 3.6.3.21
   ATP [cytosol] + H2O [cytosol] + L-Aspartate [extracellular space] → ADP [cytosol] + L-Aspartate [cytosol] + H+ [cytosol] + Phosphate [cytosol]
   Genes: WP_046112750.1 and WP_046112751.1 and WP_083440512.1 and WP_083440723.1

5. L aspartate reversible transport via proton symport (ASPt2r)
   L-Aspartate [extracellular space] + H+ [extracellular space] ⇌ L-Aspartate [cytosol] + H+ [cytosol]
   Genes: WP_083440725.1

6. Butanesulfonate transport via ABC system (BUTSabc)
   ATP [cytosol] + H2O [cytosol] + Butanesulfonate [extracellular space] → ADP [cytosol] + H+ [cytosol] + Phosphate [cytosol] + Butanesulfonate [cytosol]

7. Calcium efflux  via ABC system (CA2abc1), EC 3.6.3, 3.6.3.8
   ATP [cytosol] + Calcium [cytosol] + H2O [cytosol] → ADP [cytosol] + H+ [cytosol] + Phosphate [cytosol] + Calcium [extracellular space]
   Genes: WP_046112605.1

8. Cadminum transport out via antiport (CD2t4)
   Cadmium [cytosol] + H+ [extracellular space] + Potassium [extracellular space] → H+ [cytosol] + Potassium [cytosol] + Cadmium [extracellular space]

9. Citrate transport in via Ni complex (CITt12)
   Citrate [extracellular space] + H+ [extracellular space] + Nickel [extracellular space] → Citrate [cytosol] + H+ [cytosol] + Nickel [cytosol]

10. COAt
   CoA [extracellular space] ⇌ CoA [cytosol]

11. Cobalt (Co+2) transport via diffusion (extracellular to cytoplasm) (COBALTt5)
   Co2+ [cytosol] ⇌ Co2+ [extracellular space]
   Genes: WP_046115943.1

12. Chromate transport out via proton antiport (CRO4t3)
   H+ [extracellular space] + Chromate [cytosol] → H+ [cytosol] + Chromate [extracellular space]
   Genes: WP_046112342.1

13. Copper export via ATPase (Cut1), EC 3.6.3.4
   ATP [cytosol] + Cu2+ [cytosol] + H2O [cytosol] → ADP [cytosol] + H+ [cytosol] + Phosphate [cytosol] + Cu2+ [extracellular space]
   Genes: WP_046112845.1

14. Diacetyl transport out via proton antiport (DACTt3)
   H+ [extracellular space] + Diacetyl [cytosol] → H+ [cytosol] + Diacetyl [extracellular space]

15. Dextrin transport in via proton symport (DEXTRINt2)
   H+ [extracellular space] + Dextrin [extracellular space] → H+ [cytosol] + Dextrin [cytosol]

16. Dihydroxyacetone transport via facilitated diffusion (DHAt)
   Dihydroxyacetone [extracellular space] ⇌ Dihydroxyacetone [cytosol]

17. Ethanolamine transport inout via proton symport (ETHAt6)
   Ethanolamine [extracellular space] + H+ [extracellular space] → Ethanolamine [cytosol] + H+ [cytosol]
   Genes: WP_046113235.1

18. Ethanesulfonate transport via ABC system (ETHSabc)
   ATP [cytosol] + H2O [cytosol] + Ethanesulfonate [extracellular space] → ADP [cytosol] + H+ [cytosol] + Phosphate [cytosol] + Ethanesulfonate [cytosol]

19. Iron (II) transport via ABC system (FE2abc)
   ATP [cytosol] + H2O [cytosol] + Fe2+ [extracellular space] → ADP [cytosol] + Fe2+ [cytosol] + H+ [cytosol] + Phosphate [cytosol]
   Genes: WP_046111143.1 or (WP_046111661.1 and WP_046112966.1)

20. Iron (III) transport via ABC system (FE3abc), EC 3.6.3.30
   ATP [cytosol] + H2O [cytosol] + Fe3+ [extracellular space] → ADP [cytosol] + Fe3+ [cytosol] + H+ [cytosol] + Phosphate [cytosol]
   Genes: WP_046111661.1 and WP_046112966.1

21. Folate transport via proton simport (FOLt)
   H+ [extracellular space] + Folate [extracellular space] ⇌ H+ [cytosol] + Folate [cytosol]

22. D-fructose transport via PEP:Pyr PTS (FRUpts)
   Phosphoenolpyruvate [cytosol] + D-Fructose [extracellular space] → D-Fructose 1-phosphate [cytosol] + Pyruvate [cytosol]
   Genes: WP_046110913.1 or (WP_046110913.1 and WP_046112695.1 and WP_083440492.1)

23. Fumarate reversible transport via symport (FUMt2r)
   Fumarate [extracellular space] + H+ [extracellular space] ⇌ Fumarate [cytosol] + H+ [cytosol]
   Genes: WP_083440725.1

24. D-galactonate transport via proton symport, reversible (GALCTNt2r)
   D-Galactonate [extracellular space] + H+ [extracellular space] ⇌ D-Galactonate [cytosol] + H+ [cytosol]
   Genes: WP_046115763.1

25. Galactarate transport in via proton symport (GALCTRt2)
   H+ [extracellular space] + D Galactarate [extracellular space] → H+ [cytosol] + D Galactarate [cytosol]

26. D galactose transport in via proton symport (GALt2)
   D-Galactose [extracellular space] + H+ [extracellular space] → D-Galactose [cytosol] + H+ [cytosol]
   Genes: WP_046112529.1

27. D-glucose transport via ABC system (GLCabc), EC 3.6.3.17
   ATP [cytosol] + H2O [cytosol] + D-Glucose [extracellular space] → ADP [cytosol] + D-Glucose [cytosol] + H+ [cytosol] + Phosphate [cytosol]
   Genes: WP_046113274.1 and WP_046113275.1 and WP_046114130.1

28. L-glutamate transport via ABC system (GLUabc), EC 3.6.3.21
   ATP [cytosol] + H2O [cytosol] + L-Glutamate [extracellular space] → ADP [cytosol] + L-Glutamate [cytosol] + H+ [cytosol] + Phosphate [cytosol]
   Genes: (WP_046113976.1 and WP_046115647.1) or (WP_046112750.1 and WP_046112751.1 and WP_083440512.1 and WP_083440723.1)

29. L glutamate transport via proton symport  reversible (GLUt2r)
   L-Glutamate [extracellular space] + H+ [extracellular space] ⇌ L-Glutamate [cytosol] + H+ [cytosol]
   Genes: WP_083440725.1

30. Na+/glutamate symport (GLUt4)
   L-Glutamate [extracellular space] + Sodium [extracellular space] → L-Glutamate [cytosol] + Sodium [cytosol]
   Genes: WP_083440725.1

31. Glycine betaine transport via proton symport, reversible (GLYBt2r)
   Glycine betaine [extracellular space] + H+ [extracellular space] ⇌ Glycine betaine [cytosol] + H+ [cytosol]
   Genes: WP_046112736.1

32. Sn-Glycerol 3-phosphate transport via ABC system (GLYC3Pabc), EC 3.6.3.20
   ATP [cytosol] + H2O [cytosol] + Glycerol 3-phosphate [extracellular space] → ADP [cytosol] + Glycerol 3-phosphate [cytosol] + H+ [cytosol] + Phosphate [cytosol]
   Genes: WP_046111085.1 and WP_046111086.1 and WP_046111087.1 and WP_046111088.1

33. Hexadecanoate transport via proton symport (HDCAt2pp)
   H+ [periplasm] + Hexadecanoate (n-C16:0) [periplasm] → H+ [cytosol] + Hexadecanoate (n-C16:0) [cytosol]
   Genes: WP_046115320.1

34. Hexanesulfonate transport via ABC system (HEXSabc)
   ATP [cytosol] + H2O [cytosol] + Hexanesulfonate [extracellular space] → ADP [cytosol] + H+ [cytosol] + Phosphate [cytosol] + Hexanesulfonate [cytosol]

35. L histidine reversible transport via proton symport (HISt2r)
   H+ [extracellular space] + L-Histidine [extracellular space] ⇌ H+ [cytosol] + L-Histidine [cytosol]
   Genes: WP_046112060.1

36. L-isoleucine transport via ABC system (ILEabc)
   ATP [cytosol] + H2O [cytosol] + L-Isoleucine [extracellular space] → ADP [cytosol] + H+ [cytosol] + L-Isoleucine [cytosol] + Phosphate [cytosol]
   Genes: WP_046112477.1 and WP_046113744.1 and WP_046113745.1 and WP_046113746.1 and WP_046115250.1

37. Isethionate transport via ABC system (ISTNTabc)
   ATP [cytosol] + H2O [cytosol] + Isethionate [extracellular space] → ADP [cytosol] + H+ [cytosol] + Phosphate [cytosol] + Isethionate [cytosol]

38. L-leucine transport via ABC system (LEUabc)
   ATP [cytosol] + H2O [cytosol] + L-Leucine [extracellular space] → ADP [cytosol] + H+ [cytosol] + L-Leucine [cytosol] + Phosphate [cytosol]
   Genes: (WP_046112477.1 and WP_046113744.1 and WP_046113745.1 and WP_046113746.1 and WP_046115250.1) or (WP_046113744.1 and WP_046113745.1 and WP_046113746.1 and WP_046115250.1 and WP_046115865.1)

39. L malate reversible transport via proton symport (MALt2r)
   H+ [extracellular space] + L-Malate [extracellular space] ⇌ H+ [cytosol] + L-Malate [cytosol]
   Genes: WP_083440725.1

40. Maltose transport via ABC system (MALTabc), EC 3.6.3.19
   ATP [cytosol] + H2O [cytosol] + Maltose [extracellular space] → ADP [cytosol] + H+ [cytosol] + Maltose [cytosol] + Phosphate [cytosol]
   Genes: (WP_046113274.1 and WP_046113275.1 and WP_046114130.1) or (WP_046114459.1 and WP_046114460.1 and WP_046114461.1 and WP_046114462.1 and WP_083440737.1)

41. MALTHPabc
   ATP [cytosol] + H2O [cytosol] + Maltoheptaose [extracellular space] → ADP [cytosol] + H+ [cytosol] + Maltoheptaose [cytosol] + Phosphate [cytosol]
   Genes: WP_046113274.1 and WP_046113275.1 and WP_046114130.1

42. Maltohexaose transport via ABC system (MALTHXabc)
   ATP [cytosol] + H2O [cytosol] + Maltohexaose [extracellular space] → ADP [cytosol] + H+ [cytosol] + Maltohexaose [cytosol] + Phosphate [cytosol]
   Genes: WP_046114459.1 and WP_046114460.1 and WP_046114461.1 and WP_046114462.1 and WP_083440737.1

43. Maltotriose transport via ABC system (MALTTRabc), EC 3.6.3
   ATP [cytosol] + H2O [cytosol] + Maltotriose [extracellular space] → ADP [cytosol] + H+ [cytosol] + Maltotriose [cytosol] + Phosphate [cytosol]
   Genes: WP_046114459.1 and WP_046114460.1 and WP_046114461.1 and WP_046114462.1 and WP_083440737.1

44. L-methionine transport via ABC system (METabc)
   ATP [cytosol] + H2O [cytosol] + L-Methionine [extracellular space] → ADP [cytosol] + H+ [cytosol] + L-Methionine [cytosol] + Phosphate [cytosol]
   Genes: WP_046113967.1 and WP_046113969.1 and WP_083440656.1

45. Magnesium transport in/out via permease (no H+) (MGt5)
   Magnesium [extracellular space] → Magnesium [cytosol]
   Genes: WP_046115943.1

46. Molybdate transport via ABC system (MOBDabc), EC 3.6.3.29
   ATP [cytosol] + H2O [cytosol] + Molybdate [extracellular space] → ADP [cytosol] + H+ [cytosol] + Molybdate [cytosol] + Phosphate [cytosol]
   Genes: WP_046111390.1 and WP_046111391.1 and WP_046111392.1 and WP_046111393.1

47. Octadecanoate transport via proton symport (OCDCAt2pp)
   H+ [periplasm] + Octadecanoate (n-C18:0) [periplasm] → H+ [cytosol] + Octadecanoate (n-C18:0) [cytosol]
   Genes: WP_052736413.1

48. Octadecenoate transport via proton symport (OCDCEAt2pp)
   H+ [periplasm] + Octadecenoate (n-C18:1) [periplasm] → H+ [cytosol] + Octadecenoate (n-C18:1) [cytosol]
   Genes: WP_052736413.1

49. Phosphate transport via ABC system (PIabc), EC 3.6.3.27
   ATP [cytosol] + H2O [cytosol] + Phosphate [extracellular space] → ADP [cytosol] + H+ [cytosol] + 2 Phosphate [cytosol]
   Genes: WP_046115684.1 and WP_046115685.1 and WP_046115686.1 and WP_046115687.1

50. Phosphate transport in/out via three Na+ symporter (PIt7)
   3 Sodium [extracellular space] + Phosphate [extracellular space] → 3 Sodium [cytosol] + Phosphate [cytosol]
   Genes: WP_046111120.1

51. Putrescine transport via ABC system (PTRCabc), EC 3.6.3.31
   ATP [cytosol] + H2O [cytosol] + Putrescine [extracellular space] → ADP [cytosol] + H+ [cytosol] + Phosphate [cytosol] + Putrescine [cytosol]
   Genes: WP_046114443.1 and WP_046114444.1 and WP_046114445.1 and WP_046114446.1

52. SKMt2
   H+ [extracellular space] + Shikimate [extracellular space] ⇌ H+ [cytosol] + Shikimate [cytosol]
   Genes: WP_046116067.1

53. Sulfate transport in via proton symport (SO4t2)
   H+ [extracellular space] + Sulfate [extracellular space] → H+ [cytosol] + Sulfate [cytosol]
   Genes: WP_046111619.1

54. Sulfur diffusion (St)
   Sulfur [extracellular space] ⇌ Sulfur [cytosol]
   Genes: none (spontaneous)

55. Sulfoacetate transport via ABC system (SULAabc)
   ATP [cytosol] + H2O [cytosol] + Sulfoacetate [extracellular space] → ADP [cytosol] + H+ [cytosol] + Phosphate [cytosol] + Sulfoacetate [cytosol]

56. Sulfate transport via ABC system (SULabc), EC 3.6.3.25
   ATP [cytosol] + H2O [cytosol] + Sulfate [extracellular space] → ADP [cytosol] + H+ [cytosol] + Phosphate [cytosol] + Sulfate [cytosol]
   Genes: WP_046111390.1 and WP_046111391.1 and WP_046111392.1 and WP_046111393.1

57. Tartrate/succinate antiporter (TARTRt7)
   Succinate [cytosol] + L-tartrate [extracellular space] ⇌ L-tartrate [cytosol] + Succinate [extracellular space]

58. Trehalose  transport via ABC system (TREabc)
   ATP [cytosol] + H2O [cytosol] + Trehalose [extracellular space] → ADP [cytosol] + H+ [cytosol] + Phosphate [cytosol] + Trehalose [cytosol]
   Genes: WP_046113274.1 and WP_046113275.1 and WP_046114130.1

59. Thiosulfate transport via ABC system (TSULabc), EC 3.6.3.25
   ATP [cytosol] + H2O [cytosol] + Thiosulfate [extracellular space] → ADP [cytosol] + H+ [cytosol] + Phosphate [cytosol] + Thiosulfate [cytosol]
   Genes: WP_046111390.1 and WP_046111391.1 and WP_046111392.1 and WP_046111393.1

60. L-valine transport via ABC system (VALabc)
   ATP [cytosol] + H2O [cytosol] + L-Valine [extracellular space] → ADP [cytosol] + H+ [cytosol] + Phosphate [cytosol] + L-Valine [cytosol]
   Genes: WP_046112477.1 and WP_046113744.1 and WP_046113745.1 and WP_046113746.1 and WP_046115250.1

61. Xanthine transport in via proton symport (XANt2)
   H+ [extracellular space] + Xanthine [extracellular space] → H+ [cytosol] + Xanthine [cytosol]
   Genes: WP_046115458.1

62. D-xylose transport via ABC system (XYLabc)
   ATP [cytosol] + H2O [cytosol] + D-Xylose [extracellular space] → ADP [cytosol] + H+ [cytosol] + Phosphate [cytosol] + D-Xylose [cytosol]
   Genes: WP_046113274.1 and WP_046113275.1 and WP_046114130.1

63. Nitrate transport in via proton symport (NO3t2)
   H+ [extracellular space] + Nitrate [extracellular space] → H+ [cytosol] + Nitrate [cytosol]
   Genes: WP_046115271.1

64. Nitrate transport in via proton symport (NO3t3)
   Nitrate [cytosol] + H+ [extracellular space] → H+ [cytosol] + Nitrate [extracellular space]

65. D-ribose transport via ABC system (RIBabc), EC 3.6.3.17
   ATP [cytosol] + H2O [cytosol] + D-Ribose [extracellular space] → ADP [cytosol] + H+ [cytosol] + Phosphate [cytosol] + D-Ribose [cytosol]
   Genes: (WP_046113274.1 and WP_046113275.1 and WP_046114130.1) or (WP_046111124.1 and WP_046111125.1 and WP_046111309.1 and WP_046112041.1) or (WP_046115164.1 and WP_046115165.1 and WP_046115190.1 and WP_046115191.1)

66. D ribose transport out via ABC system (RIBabc1)
   ATP [cytosol] + H2O [cytosol] + D-Ribose [cytosol] → ADP [cytosol] + H+ [cytosol] + Phosphate [cytosol] + D-Ribose [extracellular space]
   Genes: WP_046111124.1 and WP_046111125.1 and WP_046111309.1 and WP_046112041.1